# DNA damage response > nucleotide excision repair (NER) > global genome nucleotide excision repair (GG-NER) > UV-damaged DNA-binding protein (UV-DDB) heterodimer > ubiquitination complex adapter component DDB1

Organism: Vanilla planifolia
Source: MapMan bin assignment (PLAZA 5.0)

Genes assigned to this bin (1):
- HPP92_020750

Identifier: 14.6.1.3.1
Parent bin: DNA damage response > nucleotide excision repair (NER) > global genome nucleotide excision repair (GG-NER) > UV-damaged DNA-binding protein (UV-DDB) heterodimer
